Organism: Crinalium epipsammum PCC 9333. Proteins placed by automatic annotation (unreviewed entries).

Member: dTDP-4-dehydrorhamnose 3,5-epimerase (EC 5.1.3.13). Genes: Cri9333_1788 (K9VX36), Cri9333_3401 (K9W360)
  dTDP-4-dehydro-6-deoxy-alpha-D-glucose = dTDP-4-dehydro-beta-L-rhamnose [RHEA:16969]
Other members. Genes: Cri9333_1789 (K9VYQ9), Cri9333_3539 (K9W3J5), Cri9333_4322 (K9W431)

Pathway: dTDP-L-rhamnose biosynthesis (carbohydrate biosynthesis) in Crinalium epipsammum PCC 9333.
